Organism: Gossypium hirsutum
Source: MapMan bin assignment (PLAZA 5.0)

Genes assigned to this bin (12):
Gohir.A02G141100, Gohir.A03G000045, Gohir.A08G154700, Gohir.A09G199800, Gohir.A11G062200, Gohir.A12G206800, Gohir.D03G051600, Gohir.D03G174675, Gohir.D08G175200, Gohir.D09G194100, Gohir.D11G066000, Gohir.D12G209300

MapMan bin: Vesicle trafficking > post-Golgi trafficking > target membrane fusion > membrane fusion complexes > Qa-type SNARE components > SYP2-group component
Identifier: 22.3.5.1.1.2
Parent bin: Vesicle trafficking > post-Golgi trafficking > target membrane fusion > membrane fusion complexes > Qa-type SNARE components
